Formaldehyde degradation in Martinezella leucaenae

Class: One-carbon metabolism. Proteins placed by automatic annotation (unreviewed entries).

Sub-pathway: formate from formaldehyde (glutathione route)
Step 1 of 3: S-(hydroxymethyl)glutathione synthase (EC 4.4.1.22). Genes: gfa (GGE60_004044, A0A7W6ZWB6), gfa (GGE60_005797, A0A7W7A0P5)
  S-(hydroxymethyl)glutathione = glutathione + formaldehyde [RHEA:22488]
